Organism: Zea mays
Source: MapMan bin assignment (PLAZA 5.0)

Subgroup 1 (5):
- LOC100277104 (uncharacterized LOC100277104)
- LOC100280178 (uncharacterized LOC100280178)
- LOC100280704 (beta-hexosaminidase)
- LOC100281192 (Beta-hexosaminidase 1)
- LOC103630365 (beta-hexosaminidase 3)

MapMan bin: Protein modification > glycosylation > N-linked glycosylation > paucimannosidic N-glycan formation
Identifier: 18.1.1.7
Parent bin: Protein modification > glycosylation > N-linked glycosylation
Child terms with annotated genes: Protein modification > glycosylation > N-linked glycosylation > paucimannosidic N-glycan formation > beta-N-acetylhexosaminidase (HEXO) (5)
